Organism: Trifolium pratense
Source: RedcloverCyc enzyme list, placed on PMN pathways by enzyme name (computationally predicted pathway/genome database)

Reaction steps:
1. UDP-α-D-xylose + a (1→4)-β-D-xylan => UDP + a (1→4)-β-D-xylan (EC 2.4.2.24)
   enzyme: alpha-xylosyltransferase, encoded by TP57577_TGAC_V2_GENE1361, TP57577_TGAC_V2_GENE39689, TP57577_TGAC_V2_GENE39690, TP57577_TGAC_V2_GENE39691, TP57577_TGAC_V2_GENE26871, TP57577_TGAC_V2_GENE29416, TP57577_TGAC_V2_GENE19436, TP57577_TGAC_V2_GENE9610, TP57577_TGAC_V2_GENE34193, TP57577_TGAC_V2_GENE36975, TP57577_TGAC_V2_GENE14589, TP57577_TGAC_V2_GENE12463, TP57577_TGAC_V2_GENE34213
2. UDP-α-D-glucuronate + a (1→4)-β-D-xylan => a glucuronoxylan + UDP (EC 2.4.1)
   no enzyme is linked to this step in the database
3. UDP-β-L-arabinopyranose + a (1→4)-β-D-xylan => an arabinoxylan + UDP (EC 2.4.2)
   no enzyme is linked to this step in the database
   follows step 1

Genes (13): TP57577_TGAC_V2_GENE1361, TP57577_TGAC_V2_GENE39689, TP57577_TGAC_V2_GENE39690, TP57577_TGAC_V2_GENE39691, TP57577_TGAC_V2_GENE26871, TP57577_TGAC_V2_GENE29416, TP57577_TGAC_V2_GENE19436, TP57577_TGAC_V2_GENE9610, TP57577_TGAC_V2_GENE34193, TP57577_TGAC_V2_GENE36975, TP57577_TGAC_V2_GENE14589, TP57577_TGAC_V2_GENE12463, TP57577_TGAC_V2_GENE34213

The pathway described above is: xylan biosynthesis

Identifier: PWY-5800
Pathway class: Secondary Cell Wall
Linked pathways: UDP-α-D-xylose -> UDP-α-D-xylose biosynthesis
Evidence in the reference record: experimental
References: PMID 17944810

Summary (from the reference record of this pathway):
Xylans are a major group of hemicellulose present in the plant cell wall especially in the secondary cell wall and considered to be the second most abundant biopolymer in the plant kingdom. They consist of an β-(1- 4) linked D-xylosyl back bone partially substituted on C2 or C3 position with α- linked L-arabinose or acetyl esters or 4-O-methyl D-glucuronate or D-glucuronate. The ratio and type of substitution vary from plant to plant and even between cell types with in the same plant. While the primary cell walls of dicot plants have α-D-glucuronate (GlcA) and/or 4-O-methyl-α-D-glucuronate (4-O-Me-GlcA) residues as at O-2 of one out of every 6 to 12 xylosyl residue, the xylans in primary walls of grasses have abundant α-L-arabinofuranosyl side chains attached through (1-3) and (1-2) linkages and have only a small amount of glucuronosyl side chains[PMID 11469588].
